Organism: Campylobacter novaezeelandiae. Proteins placed by automatic annotation (unreviewed entries).

Member: ribonucleoside-diphosphate reductase (EC 1.17.4.1). Genes: DU473_07940 (A0A4Q9JSF1), DU473_02065 (A0A4Q9JVJ9)
  a 2'-deoxyribonucleoside 5'-diphosphate + [thioredoxin]-disulfide + H2O = a ribonucleoside 5'-diphosphate + [thioredoxin]-dithiol [RHEA:23252]

Pathway: DNA replication (genetic information processing) in Campylobacter novaezeelandiae.
